Motor proteins - Dinoponera quadriceps
KEGG pathway dqu04814
Organism: Dinoponera quadriceps (Eukaryotes > Animals > Insects > Hymenoptera)
Genes are placed on KEGG's reference pathway by orthology. The organism may not use every step.
Class: Cellular Processes > Cell motility

Genes:
- Dhc64C (106751783): dynein heavy chain, cytoplasmic isoform X1 [K10413]
- sw (106742278): cytoplasmic dynein 1 intermediate chain isoform X1 [K10415]
- Dlic (106742535): cytoplasmic dynein 1 light intermediate chain 2 isoform X1 [K10416]
- 106742539: cytoplasmic dynein 2 light intermediate chain 1 isoform X1 [K10417]
- 106741333: dynein light chain 2, cytoplasmic [K10418]
- robl (106742115): dynein light chain roadblock-type 2 [K10419]
- Dlc90F (106745693): dynein light chain Tctex-type [K10420]
- 106749436: dynein heavy chain 7, axonemal-like [K10408]
- 106746541: dynein heavy chain 7, axonemal-like [K10408]
- Dhc62B (106742899): dynein heavy chain 12, axonemal [K10408]
- Dhc98D (106744160): LOW QUALITY PROTEIN: dynein heavy chain 10, axonemal [K10408]
- kl-3 (106747422): dynein heavy chain 8, axonemal [K10408]
- kl-2 (106747430): LOW QUALITY PROTEIN: dynein heavy chain 2, axonemal [K10408]
- Dhc1 (106742603): dynein heavy chain 5, axonemal [K10408]
- Dhc93AB (106744828): LOW QUALITY PROTEIN: dynein beta chain, ciliary-like [K10408]
- Dnah3 (106747882): dynein heavy chain 3, axonemal isoform X1 [K10408]
- Dhc36C (106740829): LOW QUALITY PROTEIN: dynein heavy chain 7, axonemal [K10408]
- 106742542: dynein beta chain, ciliary-like [K10408]
- 106746099: dynein intermediate chain 2, ciliary isoform X1 [K10409]
- Dnai2 (106743708): dynein intermediate chain 2, axonemal [K11143]
- 106743877: LOW QUALITY PROTEIN: dynein intermediate chain 3, ciliary-like [K11143]
- 106743880: dynein intermediate chain 2, axonemal-like [K11143]
- 106742232: WD repeat-containing protein 63-like [K24722]
- 106744090: WD repeat-containing protein 78 [K24723]
- Dnali1 (106741753): 33 kDa inner dynein arm light chain, axonemal [K10410]
- 106744388: dynein light chain 1, axonemal-like isoform X1 [K10411]
- 106745493: dynein light chain 4, axonemal-like [K10412]
- 106745494: dynein light chain 4, axonemal-like [K10412]
- DCTN1-p150 (106750282): dynactin subunit 1 isoform X1 [K04648]
- DCTN2-p50 (106746800): probable dynactin subunit 2 [K10424]
- 106742740: dynactin subunit 3-like [K10425]
- DCTN4-p62 (106741232): dynactin subunit 4 [K10426]
- DCTN5-p25 (106742883): dynactin subunit 5 [K10427]
- DCTN6-p27 (106743950): dynactin subunit 6 isoform X1 [K10428]
- Arp1 (106748519): actin-related protein 1 [K16575]
- Arp10 (106747728): actin-related protein 10 [K16576]
- cpa (106750055): F-actin-capping protein subunit alpha [K10364]
- cpb (106749590): F-actin-capping protein subunit beta [K10365]
- 106745615: bicaudal D-related protein homolog [K16756]
- hook (106743990): protein Hook homolog 3 [K16536]
- 106748185: tubulin alpha-1 chain-like [K07374]
- 106750768: tubulin alpha-1 chain-like [K07374]
- 106750281: tubulin alpha chain-like [K07374]
- 106743600: tubulin alpha-1 chain-like [K07374]
- 106749665: tubulin alpha-1 chain [K07374]
- 106745100: tubulin alpha-1 chain-like [K07374]
- 106749492: tubulin beta chain-like isoform X1 [K07375]
- 106749493: tubulin beta chain-like [K07375]
- 106749494: tubulin beta-1 chain [K07375]
- 106745889: tubulin beta chain [K07375]
- 106745670: tubulin gamma-2 chain [K10389]
- 106750939: tubulin delta chain-like [K10390]
- 106744104: tubulin epsilon chain-like isoform X1 [K10391]
- Khc (106742844): kinesin heavy chain isoform X1 [K10396; EC 5.6.1.3]
- Klc (106748323): kinesin light chain isoform X1 [K10407]
- Klp64D (106747004): kinesin-like protein KIF3A isoform X1 [K10394]
- Klp68D (106746257): kinesin-like protein KIF3B [K20196]
- Kap3 (106740726): kinesin-associated protein 3 isoform X1 [K25388]
- 106740656: osmotic avoidance abnormal protein 3-like [K20198]
- unc-104 (106741389): kinesin-like protein unc-104 isoform X1 [K10392]
- Khc-73 (106744930): kinesin-like protein KIF13A isoform X1 [K17914]
- 106752279: bromodomain-containing protein 4 [K17914]
- neb (106741403): kinesin-like protein KIF14 [K17915]
- Klp98A (106740975): kinesin-like protein KIF16B isoform X1 [K17916]
- Klp3A (106743317): LOW QUALITY PROTEIN: chromosome-associated kinesin KIF4 [K10395]
- Klp31E (106744447): kinesin-like protein KIF21A isoform X1 [K24185]
- 106742388: bipolar kinesin KRP-130-like [K10398]
- 106741130: bipolar kinesin KRP-130-like isoform X1 [K10398]
- 106743375: kinesin-like protein KIF20B isoform X1 [K10402]
- 106743016: kinesin-like protein KIF23 [K17387]
- 106747122: kinesin-like protein KIF23 [K17387]
- Klp67A (106746116): kinesin-like protein KIF18A [K10401]
- 106743256: kinesin-like protein KIF19 isoform X1 [K26157]
- 106751216: uncharacterized protein LOC106751216 [K10397]
- 106746411: uncharacterized protein LOC106746411 [K10404]
- Klp54D (106744115): kinesin-like protein KIF12 [K10399]
- Klp10A (106749468): uncharacterized protein LOC106749468 isoform X1 [K10393]
- 106747759: protein claret segregational [K10405; EC 5.6.1.4]
- 106751966: unconventional myosin-Ie-like [K10356]
- Myo61F (106744114): myosin-IB isoform X1 [K10356]
- Myo31DF (106746085): myosin-IA [K10356]
- ninaC (106746481): neither inactivation nor afterpotential protein C isoform X1 [K08834; EC 2.7.11.1]
- 106745425: myosin-IIIb-like isoform X1 [K08834; EC 2.7.11.1]
- didum (106752334): unconventional myosin-Va isoform X1 [K10357]
- jar (106743653): myosin heavy chain 95F [K10358]
- ck (106750344): myosin-VIIa isoform X1 [K10359]
- 106745174: unconventional myosin-IXb-like isoform X1 [K10360]
- Myo10A (106748105): unconventional myosin-XV isoform X1 [K10361]
- 106742891: unconventional myosin-XVIIIa-like isoform X1 [K10362]
- Mhc (106747433): myosin heavy chain, muscle isoform X1 [K17751]
- zip (106741344): myosin heavy chain, non-muscle isoform X1 [K10352]
- Mlc-c (106748196): myosin-2 essential light chain isoform X1 [K12751]
- sqh (106749045): myosin regulatory light chain sqh [K12757]
- 106749622: actin-5C [K05692]
- TpnT (106751856): troponin T, skeletal muscle-like isoform X1 [K12046]
- 106741922: troponin T-like isoform X1 [K12046]
- wupA (106741571): troponin I isoform X1 [K12044]
- Tm2 (106750071): tropomyosin-1 [K10373]
- Tm1 (106741103): tropomyosin [K10373]
- 106749583: tropomyosin-2-like [K10374]
